# KEGG_BETA-ASPARTYL-PEPTIDASE_(THREONINE_TYPE)

Organism: Populus trichocarpa
Source: PlantGSEA

beta-aspartyl-peptidase (threonine type)

Genes (3):
Potri.012G063400, Potri.014G022900, Potri.002G122900
